Rhodobacter sphaeroides 2.4.1: enzymatic reactions outside pathways, EC 1.2

Source: GCF_000012905Cyc

Reactions:
- chloroacetaldehyde + H2O + NAD+ <=> 2 H+ + 2-chloroacetate + NADH (EC 1.2.1.4; ALDXANAU-RXN)
   enzyme: NAD-dependent aldehyde dehydrogenase, encoded by RSP_3656
- an aldehyde + NADP+ + H2O => a carboxylate + NADPH + 2 H+ (EC 1.2.1.4; ALDEHYDE-DEHYDROGENASE-NADP+-RXN)
   enzyme: NAD-dependent aldehyde dehydrogenase, encoded by RSP_3656
- succinate semialdehyde + NAD(P)+ + H2O <=> NAD(P)H + succinate + 2 H+ (EC 1.2.1.16; RXN0-5293)
   enzyme: succinate semialdehyde dehydrogenase, encoded by RSP_4032, gabD4 (RSP_1012)
- 2-oxoglutarate + coenzyme A + NAD+ => succinyl-CoA + CO2 + NADH (EC 1.2.1; 2OXOGLUTARATEDEH-RXN)
   enzyme: 2-oxoglutarate dehydrogenase E2 component, encoded by sucB (RSP_0964)
   enzyme: dihydrolipoamide dehydrogenase, encoded by RSP_2968
   enzyme: Dihydrolipoamide dehydrogenase, encoded by RSP_0962
   enzyme: 2-oxoglutarate dehydrogenase subunit E1, encoded by sucA (RSP_0965)
- acetaldehyde + NADP+ + H2O => acetate + NADPH + 2 H+ (EC 1.2.1.4; RXN0-3962)
   enzyme: NAD-dependent aldehyde dehydrogenase, encoded by RSP_3656
- methylmalonate semialdehyde + coenzyme A + NAD+ + H2O <=> propanoyl-CoA + hydrogen carbonate + NADH + H+ (EC 1.2.1.27; 1.2.1.27-RXN)
   enzyme: methylmalonate-semialdehyde dehydrogenase (acylating), encoded by RSP_2962
- (3S)-3-methyl-2-oxopentanoate + a [BCAA dehydrogenase E2 protein] N6-lipoyl-L-lysine + H+ <=> an [apo BCAA dehydrogenase E2 protein] N6-S-[2-methylbutanoyl]dihydrolipoyl-L-lysine + CO2 (EC 1.2.4.4; METHYLVALERATE-RXN)
   enzyme: branched-chain alpha-keto acid dehydrogenase E1 component, encoded by RSP_1294
- L-malic semialdehyde + NADP+ + H2O <=> (S)-malate + NADPH + 2 H+ (EC 1.2.1.4; RXN-6002)
   enzyme: NAD-dependent aldehyde dehydrogenase, encoded by RSP_3656
- (indol-3-yl)pyruvate + coenzyme A + 2 oxidized ferredoxin [iron-sulfur] cluster => (indol-3 yl)acetyl-CoA + CO2 + 2 reduced ferredoxin [iron-sulfur] cluster + H+ (EC 1.2.7.8; 1.2.7.8-RXN)
   enzyme: indolepyruvate ferredoxin oxidoreductase, encoded by RSP_2948
- 2-oxoadipate + NAD+ + coenzyme A => CO2 + NADH + glutaryl-CoA (EC 1.2.1; 2-KETO-ADIPATE-DEHYDROG-RXN)
   enzyme: 2-oxoglutarate dehydrogenase, encoded by sucA (RSP_0965) + sucB (RSP_0964)
- 4-methyl-2-oxopentanoate + a [BCAA dehydrogenase E2 protein] N6-lipoyl-L-lysine + H+ => a [apo BCAA dehydrogenase E2 protein] N6-S-[3-methylbutanoyl]dihydrolipoyl-L-lysine + CO2 (EC 1.2.4.4; KETOISOCAPROATE-RXN)
   enzyme: branched-chain alpha-keto acid dehydrogenase E1 component, encoded by RSP_1294
- an [amino-group carrier protein]-C-terminal-γ-(L-glutamate 5-semialdehyde-2-yl)-L-glutamate + NADP+ + phosphate <=> an [amino-group carrier protein]-C-terminal-γ-(5-phospho-L-glutamyl)-L-glutamate + NADPH + H+ (EC 1.2.1.38; RXN-15006)
   enzyme: N-acetyl-gamma-glutamyl-phosphate reductase, encoded by argC (RSP_2946)
